Ligand: DSPP
Organism: Bos taurus

Receptors in cell-cell communication lists:
- ITGB6 (Integrin beta-6): listed by ConnectomeDB2025; inferred from the human pair; PMID 27430624